Arginine and proline metabolism in unclassified Parabacteroides (metagenomic species pangenome msp_1814)
Subsystem of Gut microbiome atlas model msp_1814, a genome-scale metabolic model of unclassified Parabacteroides (metagenomic species pangenome msp_1814). It holds 24 reactions.
The model file names no subsystems; reactions are grouped by the subsystem or pathway that their identifiers have in BiGG, VMH, KEGG or MetaCyc, so a group may be only a fragment of its pathway.

1. L-Arginine amidinohydrolase, EC 3.5.3.1
   H2O + L-Arginine => Ornithine + Urea  (cytosol)

2. L-Ornithine:2-oxo-acid aminotransferase, EC 2.6.1.13
   2-Oxoglutarate + Ornithine <=> L-Glutamate + L-Glutamate5-semialdehyde  (cytosol)

3. putrescine:2-oxoglutarate aminotransferase, EC 2.6.1.29, 2.6.1.82
   2-Oxoglutarate + Putrescine <=> L-Glutamate + 4-Aminobutanal  (cytosol)

4. N2-Acetyl-L-ornithine:2-oxoglutarate aminotransferase, EC 2.6.1.11
   2-Oxoglutarate + N-Acetylornithine <=> L-Glutamate + 2-Acetamido-5-oxopentanoate  (cytosol)

5. N-Acetyl-L-glutamate-5-semialdehyde:NADP+ 5-oxidoreductase, EC 1.2.1.38
   NADP + Phosphate + 2-Acetamido-5-oxopentanoate <=> NADPH + n-acetylglutamyl-phosphate  (cytosol)

6. ATP:N-acetyl-L-glutamate 5-phosphotransferase, EC 2.7.2.8
   ATP + H+ + N-Acetyl-L-glutamate <=> ADP + n-acetylglutamyl-phosphate  (cytosol)

7. L-Glutamate 5-semialdehyde:NAD+ oxidoreductase, EC 1.5.1.12
   H2O + NAD + L-Glutamate5-semialdehyde => NADH + L-Glutamate + 2 H+  (cytosol)

8. L-Ornithine ammonia-lyase(cyclizing), EC 4.3.1.12
   Ornithine => NH3 + H+ + L-Proline  (cytosol)

9. L-Proline:NAD+ 5-oxidoreductase, EC 1.5.1.2
   NAD + L-Proline <=> NADH + H+ + 1-Pyrroline-5-carboxylate  (cytosol)

10. L-Proline:NADP+ 5-oxidoreductase, EC 1.5.1.2
   NADP + L-Proline <=> NADPH + H+ + 1-Pyrroline-5-carboxylate  (cytosol)

11. L-Arginine carboxy-lyase, EC 4.1.1.19
   L-Arginine + H+ => CO2 + Agmatine  (cytosol)

12. Agmatine amidinohydrolase, EC 3.5.3.11
   H2O + Agmatine => Urea + Putrescine  (cytosol)

13. Acetyl-CoA:alkane-alpha,omega-diamine N-acetyltransferase, EC 2.3.1.57
   Acetyl-CoA + Putrescine => CoA + H+ + N-Acetylputrescine  (cytosol)

14. Agmatine iminohydrolase, EC 3.5.3.12
   H2O + Agmatine => NH3 + N-Carbamoylputrescine  (cytosol)

15. N-Carbamoylputrescine amidohydrolase, EC 3.5.1.53
   H2O + 2 H+ + N-Carbamoylputrescine => CO2 + NH3 + Putrescine  (cytosol)

16. N2-Acetyl-L-ornithine amidohydrolase, EC 3.5.1.14, 3.5.1.16
   H2O + N-Acetylornithine => Acetate + Ornithine  (cytosol)

17. alpha-Aminobutyryl histidine hydrolase, EC 3.4.13.3
   H2O + Homocarnosine <=> L-Histidine + GABA  (cytosol)

18. 4-Guanidinobutanamide amidohydrolase, EC 3.5.1.4
   H2O + 4-Guanidinobutanamide => NH3 + 4-Guanidinobutanoate  (cytosol)

19. trans-4-Hydroxy-L-proline:NAD+ 5-oxidoreductase, EC 1.5.1.2, 1.5.1.12
   NAD + trans-4-Hydroxy-L-proline <=> NADH + H+ + 3-Hydroxy-L-1-pyrroline-5-carboxylate  (cytosol)

20. trans-4-Hydroxy-L-proline:NADP+ 5-oxidoreductase, EC 1.5.1.2, 1.5.1.12
   NADP + trans-4-Hydroxy-L-proline <=> NADPH + H+ + 3-Hydroxy-L-1-pyrroline-5-carboxylate  (cytosol)

21. L-erythro-4-Hydroxyglutamate:NAD+ oxidoreductase, EC 1.5.1.12, 1.5.99.8
   H2O + NAD + L-4-Hydroxyglutamatesemialdehyde => NADH + 2 H+ + 4-Hydroxy-L-glutamate  (cytosol)

22. L-1-Pyrroline-3-hydroxy-5-carboxylate:NAD+ oxidoreductase, EC 1.5.1.12
   NADH + H+ + 4-Hydroxy-L-glutamate => 2 H2O + NAD + 3-Hydroxy-L-1-pyrroline-5-carboxylate  (cytosol)

23. L-1-Pyrroline-3-hydroxy-5-carboxylate:NADP+ oxidoreductase, EC 1.5.1.12
   NADPH + H+ + 4-Hydroxy-L-glutamate => 2 H2O + NADP + 3-Hydroxy-L-1-pyrroline-5-carboxylate  (cytosol)

24. carbamoyl-phosphate:N2-succinyl-L-ornithine carbamoyltransferase, EC 2.1.3.11
   Carbamoylphosphate + N2-Succinyl-L-ornithine <=> Phosphate + N-Succinyl-L-citrulline  (cytosol)